Relaxin signaling pathway - Puma concolor (puma)
KEGG pathway pcoo04926
Organism: Puma concolor (puma) (Eukaryotes > Animals > Mammals > Carnivora)
The steps and any description are KEGG's general ones. This genome's genes are matched to them by orthology.
Class: Organismal Systems > Endocrine system

Human relaxin-2 ("relaxin"), originally identified as a peptidic hormone of pregnancy, is now known to exert a range of pleiotropic effects including vasodilatory, anti-fibrotic and angiogenic effects in both males and females. It belongs to the so-called relaxin peptide family which includes the insulin-like peptides INSL3 and INSL5, and relaxin-3 (H3) as well as relaxin. INSL3 has clearly defined specialist roles in male and female reproduction, relaxin-3 is primarily a neuropeptide involved in stress and metabolic control, and INSL5 is widely distributed particularly in the gastrointestinal tract. These members of relaxin peptide family exert such effects binding to different kinds of receptors, classified as relaxin family peptide (RXFP) receptors: RXFP1, RXFP2, RXFP3, and RXFP4. These G protein-coupled receptors predominantly bind relaxin, INSL3, relaxin-3, and INSL-5, respectively. RXFP1 activates a wide spectrum of signaling pathways to generate second messengers that include cAMP and nitric oxide, whereas RXFP2 activates a subset of these pathways. Both RXFP3 and RXFP4 inhibit cAMP production, and RXFP3 activate MAP kinases.

Interactions and regulation (reference wiring, genes placed by orthology)
- 112868674 [RLN1_2] activates RXFP1.
- RXFP1 binds GNAO1, GNAS/112869430 [GNAS] and GNAI2/GNAI1/GNAI3.
- GNAO1 inhibits ADCY5.
- GNAO1 binds GNB1 group (GNB1, GNB2, GNB3, GNB4, GNB5, GNG2, GNG3, GNG4, GNG5, GNG7, GNG10, GNG11, GNG12, GNG14, GNGT1, GNGT2).
- ADCY5 activates 3',5'-Cyclic AMP.
- 3',5'-Cyclic AMP activates PRKACA/PRKACB.
- PRKACA/PRKACB activates CREB1 group (CREB1, ATF2, ATF4, CREB3L4, CREB3L3, CREB3L1, CREB3L2, CREB3, CREB5, ATF6B) and NFKBIA by phosphorylation.
- CREB1 group induces expression of VEGFA group (VEGFA, VEGFB, VEGFC, VEGFD).
- NFKBIA dissociates from NFKB1/RELA.
- NFKB1/RELA induces expression of VEGFA group, NOS2 and MMP2/MMP9.
- GNB1 group activates PIK3CD group (PIK3CD, PIK3CB, PIK3CA, PIK3R1, PIK3R3).
- PIK3CD group activates Phosphatidylinositol-3,4,5-trisphosphate.
- PIK3CD group indirectly activates RAF1.
- Phosphatidylinositol-3,4,5-trisphosphate activates AKT2/AKT3 and PRKCZ.
- PRKCZ indirectly activates ADCY5.
- AKT2/AKT3 activates NOS3 by phosphorylation.
- NOS3 activates Nitric oxide.
- Nitric oxide indirectly induces expression of MMP1/112865261 [MMP1], MMP9, MMP2 and MMP13.
- Nitric oxide inhibits SMAD2.
- SMAD2 induces expression of ACTA2 and COL1A1 group (COL1A1, COL1A2, COL3A1, COL4A2, COL4A1, COL4A4, COL4A3, COL4A5, 112870677 [COL4A]).
- RAF1 activates MAP2K1/MAP2K2 by phosphorylation.
- MAP2K1/MAP2K2 activates MAPK3/MAPK1 by phosphorylation.
- MAPK3/MAPK1 indirectly induces expression of VEGFA group, MMP2/MMP9 and NOS1.
- GNAS/112869430 [GNAS] activates ADCY5.
- GNAS/112869430 [GNAS] binds GNB1 group.
- GNAI2/GNAI1/GNAI3 binds GNB1 group.
- MMP2 activates EDN1.
- EDN1 activates EDNRB.
- EDNRB binds GNAO1 and GNAI2/GNAI1/GNAI3.
- MMP9 activates EDN1.
- NOS1 activates Nitric oxide.
- NOS2 activates Nitric oxide.
- TGFB1 activates the complex of TGFBR1 + TGFBR2.
- The complex of TGFBR1 + TGFBR2 activates SMAD2.
- 112868674 [RLN1_2] activates RXFP2.
- RXFP2 binds GNAO1 and GNAS/112869430 [GNAS].
- GNAO1 inhibits ADCY1 group (ADCY1, ADCY2, ADCY3, ADCY4, ADCY5, ADCY6, ADCY7, ADCY8, ADCY9).
- ADCY1 group activates 3',5'-Cyclic AMP.
- GNAS/112869430 [GNAS] activates ADCY1 group.
- INSL3 activates RXFP2.
- RLN3 activates RXFP3.
- RXFP3 binds GNAO1, GNAI2/GNAI1/GNAI3 and ARRB1.
- RXFP3 indirectly activates EGFR.
- GNB1 group activates PLCB3 group (PLCB3, PLCB2, PLCB4, PLCB1).
- PLCB3 group indirectly activates PRKCA.
- PRKCA indirectly activates NFKBIA.
- PRKCA activates MAP2K4 and KRAS/NRAS.
- KRAS/NRAS activates RAF1.
- MAPK3/MAPK1 activates JUN/FOS.
- MAP2K4 activates MAPK13/MAPK14/MAPK12 and MAPK8/MAPK10/MAPK9 by phosphorylation.
- MAPK8/MAPK10/MAPK9 activates JUN/FOS by phosphorylation.
- MAPK13/MAPK14/MAPK12 activates JUN/FOS by phosphorylation.
- PIK3CD group activates SRC.
- SRC activates SHC1 group (SHC1, SHC2, SHC3, SHC4).
- SHC1 group activates SOS2/SOS1.
- SOS2/SOS1 activates KRAS/NRAS.
- GNAI2/GNAI1/GNAI3 inhibits ADCY1 group.
- EGFR activates GRB2.
- GRB2 activates SHC1 group.
- GNA15 activates PLCB3 group.
- PLCB3 group activates D-myo-Inositol 1,4,5-trisphosphate and Diacylglycerol.

Genes
- PIK3CD (112848856): phosphatidylinositol 4,5-bisphosphate 3-kinase catalytic subunit delta isoform [K00922; EC 2.7.1.153]
- PIK3CB (112849397): phosphatidylinositol 4,5-bisphosphate 3-kinase catalytic subunit beta isoform [K00922; EC 2.7.1.153]
- PIK3CA (112849524): phosphatidylinositol 4,5-bisphosphate 3-kinase catalytic subunit alpha isoform [K00922; EC 2.7.1.153]
- 112865261: LOW QUALITY PROTEIN: interstitial collagenase-like [K01388; EC 3.4.24.7]
- MMP1 (112865970): interstitial collagenase [K01388; EC 3.4.24.7]
- MMP2 (112857297): 72 kDa type IV collagenase [K01398; EC 3.4.24.24]
- MMP9 (112869471): LOW QUALITY PROTEIN: matrix metalloproteinase-9 [K01403; EC 3.4.24.35]
- NFKB1 (112858048): nuclear factor NF-kappa-B p105 subunit isoform X1 [K02580]
- PIK3R1 (112861619): phosphatidylinositol 3-kinase regulatory subunit alpha isoform X1 [K02649]
- PIK3R3 (112868847): phosphoinositide-3-kinase regulatory subunit alpha/beta/delta [K02649]
- PRKCA (112864470): LOW QUALITY PROTEIN: protein kinase C alpha type [K02677; EC 2.7.11.13]
- SOS2 (112855446): son of sevenless homolog 2 [K03099]
- SOS1 (112864130): son of sevenless homolog 1 [K03099]
- EDNRB (112861085): LOW QUALITY PROTEIN: endothelin receptor type B [K04198]
- RXFP1 (112858026): relaxin receptor 1 isoform X1 [K04306]
- RXFP2 (112860848): relaxin receptor 2 [K04307]
- PRKACA (112852313): cAMP-dependent protein kinase catalytic subunit alpha [K04345; EC 2.7.11.11]
- PRKACB (112871920): cAMP-dependent protein kinase catalytic subunit beta isoform X1 [K04345; EC 2.7.11.11]
- GNG12 (112848961): guanine nucleotide-binding protein G(I)/G(S)/G(O) subunit gamma-12 [K04347]
- GNG14 (112852984): putative guanine nucleotide-binding protein G(I)/G(S)/G(O) subunit gamma-14 [K04347]
- EGFR (112860068): epidermal growth factor receptor [K04361; EC 2.7.10.1]
- GRB2 (112864567): growth factor receptor-bound protein 2 isoform X1 [K04364]
- RAF1 (112859466): RAF proto-oncogene serine/threonine-protein kinase isoform X1 [K04366; EC 2.7.11.1]
- MAP2K1 (112855545): dual specificity mitogen-activated protein kinase kinase 1 [K04368; EC 2.7.12.2]
- MAP2K2 (112852828): dual specificity mitogen-activated protein kinase kinase 2 [K04369; EC 2.7.12.2]
- MAPK3 (112856394): mitogen-activated protein kinase 3 [K04371; EC 2.7.11.24]
- MAPK1 (112870302): mitogen-activated protein kinase 1 [K04371; EC 2.7.11.24]
- ATF4 (112863930): cyclic AMP-dependent transcription factor ATF-4 [K04374]
- FOS (112854981): proto-oncogene c-Fos [K04379]
- TGFBR2 (112850049): TGF-beta receptor type-2 [K04388; EC 2.7.11.30]
- MAP2K4 (112857039): dual specificity mitogen-activated protein kinase kinase 4 [K04430; EC 2.7.12.2]
- ARRB1 (112865543): beta-arrestin-1 isoform X1 [K04439]
- MAPK8 (112854846): mitogen-activated protein kinase 8 isoform X1 [K04440; EC 2.7.11.24]
- MAPK10 (112859092): mitogen-activated protein kinase 10 isoform X1 [K04440; EC 2.7.11.24]
- MAPK9 (112861322): mitogen-activated protein kinase 9 isoform X1 [K04440; EC 2.7.11.24]
- MAPK13 (112862836): mitogen-activated protein kinase 13 [K04441; EC 2.7.11.24]
- MAPK14 (112862837): mitogen-activated protein kinase 14 [K04441; EC 2.7.11.24]
- MAPK12 (112863384): mitogen-activated protein kinase 12 [K04441; EC 2.7.11.24]
- JUN (112872218): transcription factor AP-1 [K04448]
- ATF2 (112848765): cyclic AMP-dependent transcription factor ATF-2 isoform X1 [K04450]
- AKT2 (112851313): RAC-beta serine/threonine-protein kinase [K04456; EC 2.7.11.1]
- AKT3 (112863208): RAC-gamma serine/threonine-protein kinase [K04456; EC 2.7.11.1]
- SMAD2 (112868176): mothers against decapentaplegic homolog 2 [K04500]
- GNAO1 (112857493): guanine nucleotide-binding protein G(o) subunit alpha [K04534]
- GNB1 (112848368): guanine nucleotide-binding protein G(I)/G(S)/G(T) subunit beta-1 [K04536]
- GNB2 (112859921): guanine nucleotide-binding protein G(I)/G(S)/G(T) subunit beta-2 [K04537]
- GNB4 (112849315): guanine nucleotide-binding protein subunit beta-4 isoform X1 [K04538]
- GNB5 (112854988): guanine nucleotide-binding protein subunit beta-5 [K04539]
- GNG3 (112852144): guanine nucleotide-binding protein G(I)/G(S)/G(O) subunit gamma-3 [K04540]
- GNG4 (112851564): guanine nucleotide-binding protein G(I)/G(S)/G(O) subunit gamma-4 [K04541]
- GNG5 (112848743): guanine nucleotide-binding protein G(I)/G(S)/G(O) subunit gamma-5 [K04542]
- GNG7 (112852664): guanine nucleotide-binding protein G(I)/G(S)/G(O) subunit gamma-7 [K04543]
- GNG10 (112869453): LOW QUALITY PROTEIN: guanine nucleotide-binding protein G(I)/G(S)/G(O) subunit gamma-10 [K04545]
- GNG11 (112866879): guanine nucleotide-binding protein G(I)/G(S)/G(O) subunit gamma-11 [K04546]
- GNGT1 (112866333): guanine nucleotide-binding protein G(T) subunit gamma-T1-like [K04548]
- GNGT2 (112854055): guanine nucleotide-binding protein G(I)/G(S)/G(O) subunit gamma-T2 [K04549]
- GNAI2 (112852602): guanine nucleotide-binding protein G(i) subunit alpha-2 [K04630]
- GNAI1 (112866857): guanine nucleotide-binding protein G(i) subunit alpha-1 [K04630]
- GNAI3 (112872095): guanine nucleotide-binding protein G(k) subunit alpha [K04630]
- GNAS (112869078): guanine nucleotide-binding protein G(s) subunit alpha-like [K04632]
- 112869430: neuroendocrine secretory protein 55 [K04632]
- GNA15 (112852816): guanine nucleotide-binding protein subunit alpha-15 [K04637]
- TGFBR1 (112851426): TGF-beta receptor type-1 [K04674; EC 2.7.11.30]
- NFKBIA (112855073): NF-kappa-B inhibitor alpha [K04734]
- RELA (112851941): transcription factor p65 [K04735]
- VEGFA (112862794): vascular endothelial growth factor A [K05448]
- VEGFC (112869936): vascular endothelial growth factor C [K05449]
- VEGFD (112871693): vascular endothelial growth factor D [K05449]
- SRC (112869273): proto-oncogene tyrosine-protein kinase Src [K05704; EC 2.7.10.2]
- PLCB3 (112851908): LOW QUALITY PROTEIN: 1-phosphatidylinositol 4,5-bisphosphate phosphodiesterase beta-3 [K05858; EC 3.1.4.11]
- PLCB2 (112855622): 1-phosphatidylinositol 4,5-bisphosphate phosphodiesterase beta-2 [K05858; EC 3.1.4.11]
- PLCB4 (112869362): 1-phosphatidylinositol 4,5-bisphosphate phosphodiesterase beta-4 [K05858; EC 3.1.4.11]
- PLCB1 (112869587): 1-phosphatidylinositol 4,5-bisphosphate phosphodiesterase beta-1 [K05858; EC 3.1.4.11]
- CREB1 (112848555): cyclic AMP-responsive element-binding protein 1 isoform X1 [K05870]
- COL1A1 (112852624): collagen alpha-1(I) chain-like [K06236]
- COL1A2 (112866968): collagen alpha-2(I) chain [K06236]
- COL4A2 (112860738): collagen alpha-2(IV) chain [K06237]
- COL4A1 (112860739): collagen alpha-1(IV) chain [K06237]
- COL4A4 (112867287): collagen alpha-4(IV) chain [K06237]
- COL4A3 (112867295): collagen alpha-3(IV) chain-like [K06237]
- 112870677: collagen alpha-6(IV) chain-like [K06237]
- COL4A5 (112870827): collagen alpha-5(IV) chain isoform X1 [K06237]
- SHC1 (112851716): SHC-transforming protein 1 [K06279]
- GNB3 (112867306): guanine nucleotide-binding protein G(I)/G(S)/G(T) subunit beta-3 [K07825]
- GNG2 (112856354): guanine nucleotide-binding protein G(I)/G(S)/G(O) subunit gamma-2 [K07826]
- KRAS (112868012): GTPase KRas isoform X1 [K07827]
- NRAS (112848478): GTPase NRas [K07828]
- MMP13 (112866154): collagenase 3 [K07994; EC 3.4.24.-]
- ADCY1 (112859788): adenylate cyclase type 1 [K08041; EC 4.6.1.1]
- ADCY2 (112860207): adenylate cyclase type 2 [K08042; EC 4.6.1.1]
- ADCY3 (112864041): adenylate cyclase type 3 isoform X1 [K08043; EC 4.6.1.1]
- ADCY4 (112855238): adenylate cyclase type 4 [K08044; EC 4.6.1.1]
- ADCY5 (112849881): adenylate cyclase type 5 [K08045; EC 4.6.1.1]
- ADCY6 (112867731): adenylate cyclase type 6 [K08046; EC 4.6.1.1]
- ADCY7 (112857348): adenylate cyclase type 7 [K08047; EC 4.6.1.1]
- ADCY8 (112859389): adenylate cyclase type 8 [K08048; EC 4.6.1.1]
- ADCY9 (112853291): adenylate cyclase type 9 [K08049; EC 4.6.1.1]
- RXFP3 (112861393): LOW QUALITY PROTEIN: relaxin-3 receptor 1 [K08397]
- CREB5 (112866756): cyclic AMP-responsive element-binding protein 5 [K09047]
- CREB3L4 (112851773): cyclic AMP-responsive element-binding protein 3-like protein 4 isoform X1 [K09048]
- CREB3L3 (112852536): cyclic AMP-responsive element-binding protein 3-like protein 3 isoform X1 [K09048]
- CREB3L1 (112865439): cyclic AMP-responsive element-binding protein 3-like protein 1 [K09048]
- CREB3L2 (112866754): cyclic AMP-responsive element-binding protein 3-like protein 2 [K09048]
- CREB3 (112871786): LOW QUALITY PROTEIN: cyclic AMP-responsive element-binding protein 3 [K09048]
- ATF6B (112853637): cyclic AMP-dependent transcription factor ATF-6 beta isoform X1 [K09049]
- ACTA2 (112851467): actin, aortic smooth muscle [K12313]
- NOS1 (112870473): nitric oxide synthase, brain [K13240; EC 1.14.13.39]
- NOS2 (112855216): nitric oxide synthase, inducible [K13241; EC 1.14.13.39]
- NOS3 (112866504): LOW QUALITY PROTEIN: nitric oxide synthase, endothelial [K13242; EC 1.14.13.39]
- TGFB1 (112850697): transforming growth factor beta-1 [K13375]
- EDN1 (112853681): endothelin-1 [K16366]
- VEGFB (112851906): vascular endothelial growth factor B [K16858]
- SHC2 (112852752): SHC-transforming protein 2 [K17447]
- SHC3 (112868533): SHC-transforming protein 3 [K17448]
- SHC4 (112856265): SHC-transforming protein 4 [K17449]
- PRKCZ (112861986): protein kinase C zeta type [K18952; EC 2.7.11.13]
- COL3A1 (112848503): collagen alpha-1(III) chain [K19720]
- 112868674: prorelaxin [K21998]
- INSL3 (112852949): insulin-like 3 [K21999]
- RLN3 (112852728): relaxin-3 [K22000]
- INSL5 (112863965): LOW QUALITY PROTEIN: insulin-like peptide INSL5 [K22001]
